Protoporphyrin-IX biosynthesis in Absidia repens

Class: Porphyrin-containing compound metabolism. Proteins placed by automatic annotation (unreviewed entries).

Sub-pathway: 5-aminolevulinate from glycine
Step 1 of 1: 5-aminolevulinate synthase (EC 2.3.1.37). Genes: BCR42DRAFT_405091 (A0A1X2IX25), BCR42DRAFT_363724 (A0A1X2J0Y7)
  succinyl-CoA + glycine + H(+) = 5-aminolevulinate + CO2 + CoA [RHEA:12921]

Sub-pathway: coproporphyrinogen-III from 5-aminolevulinate
Step 1 of 4: porphobilinogen synthase (EC 4.2.1.24). Genes: BCR42DRAFT_427603 (A0A1X2HZK9)
  2 5-aminolevulinate = porphobilinogen + 2 H2O + H(+) [RHEA:24064]
Step 4 of 4: uroporphyrinogen decarboxylase (EC 4.1.1.37). Genes: BCR42DRAFT_351689 (A0A1X2IGI0)
  uroporphyrinogen III + 4 H(+) = coproporphyrinogen III + 4 CO2 [RHEA:19865]
  uroporphyrinogen I + 4 H(+) = coproporphyrinogen I + 4 CO2 [RHEA:31239]

Sub-pathway: protoporphyrin-IX from protoporphyrinogen-IX
Step 1 of 1: protoporphyrinogen oxidase (EC 1.3.3.4). Genes: BCR42DRAFT_411865 (A0A1X2IMD0)
  protoporphyrinogen IX + 3 O2 = protoporphyrin IX + 3 H2O2 [RHEA:25576]

Not placed at a step:
Other members. Genes: BCR42DRAFT_177208 (A0A1X2HZI6), BCR42DRAFT_360716 (A0A1X2I0N2), BCR42DRAFT_382893 (A0A1X2I2P8), BCR42DRAFT_420911 (A0A1X2I8Y9), BCR42DRAFT_295606 (A0A1X2IA88), BCR42DRAFT_82684 (A0A1X2IXA0)
